UMP biosynthesis I in Candidatus Gallimonas intestinigallinarum
Subsystem of SRR22360831_bin.6 (ParkinsonLab/Chicken_microbiome), a genome-scale metabolic model of Candidatus Gallimonas intestinigallinarum. It holds 3 reactions and 3 genes.

reaction | equation | compartment | EC | gene rule | PMID
rxn00189_c0: L-Glutamine amidohydrolase | H2O + L-Glutamine => NH3 + L-Glutamate | cytosol | 6.3.5.4 | k141_89181_1531_137 | -
rxn00710_c0: orotidine-5'-phosphate carboxy-lyase (UMP-forming) | H+ + Orotidylic acid => CO2 + UMP | cytosol | 4.1.1.23 | k141_47044_3792_2938 | -
rxn01465_c0: (S)-Dihydroorotate amidohydrolase | H2O + S-Dihydroorotate <=> H+ + N-Carbamoyl-L-aspartate | cytosol | 3.5.2.3 | k141_47044_4967_3861 | -